Lipoprotein biosynthesis (N-acyl transfer) in Duganella alba

Class: Protein modification. Proteins placed by automatic annotation (unreviewed entries).

Member: apolipoprotein N-acyltransferase (EC 2.3.1.269). Genes: lnt (GJ697_19215, A0A6L5QKZ5)
  N-terminal S-1,2-diacyl-sn-glyceryl-L-cysteinyl-[lipoprotein] + a glycerophospholipid = N-acyl-S-1,2-diacyl-sn-glyceryl-L-cysteinyl-[lipoprotein] + a 2-acyl-sn-glycero-3-phospholipid + H(+) [RHEA:48228]
